Organism: Runella slithyformis DSM 19594. Proteins placed by automatic annotation (unreviewed entries).

Sub-pathway: L-tryptophan from chorismate
Step 2 of 5: anthranilate phosphoribosyltransferase (EC 2.4.2.18). Genes: trpD (Runsl_2521, A0A7U3ZKM7)
  N-(5-phospho-beta-D-ribosyl)anthranilate + diphosphate = 5-phospho-alpha-D-ribose 1-diphosphate + anthranilate [RHEA:11768]
Step 3 of 5: phosphoribosylanthranilate isomerase (EC 5.3.1.24). Genes: trpF (Runsl_2518, A0A7U3ZKP4), trpF (Runsl_4194, A0A7U4E7D5)
  N-(5-phospho-beta-D-ribosyl)anthranilate = 1-(2-carboxyphenylamino)-1-deoxy-D-ribulose 5-phosphate [RHEA:21540]
Step 4 of 5: indole-3-glycerol-phosphate synthase (EC 4.1.1.48). Genes: Runsl_2519 (A0A7U3ZKM2)
  1-(2-carboxyphenylamino)-1-deoxy-D-ribulose 5-phosphate + H(+) = (1S,2R)-1-C-(indol-3-yl)glycerol 3-phosphate + CO2 + H2O [RHEA:23476]
Step 5 of 5: tryptophan synthase (EC 4.2.1.20). Genes: trpB (Runsl_0533, A0A7U3ZGU8), trpB (Runsl_2517, A0A7U3ZKN0), trpA (Runsl_4655, A0A7U3ZPH2)
  (1S,2R)-1-C-(indol-3-yl)glycerol 3-phosphate + L-serine = D-glyceraldehyde 3-phosphate + L-tryptophan + H2O [RHEA:10532]

Not placed at a step:
Other members. Genes: Runsl_5028 (A0A7U3ZQ59)

Pathway: L-tryptophan biosynthesis (amino-acid biosynthesis) in Runella slithyformis DSM 19594.
